Organism: Lacticaseibacillus pantheris DSM 15945 = JCM 12539 = NBRC 106106. Proteins placed by automatic annotation (unreviewed entries).

Sub-pathway: adenosylcobalamin from cob(II)yrinate a,c-diamide
Step 2 of 7: corrinoid adenosyltransferase (EC 2.5.1.17). Genes: FC50_GL001591 (A0A0R1TYU4)
  2 cob(II)alamin + reduced [electron-transfer flavoprotein] + 2 ATP = 2 adenosylcob(III)alamin + 2 triphosphate + oxidized [electron-transfer flavoprotein] + 3 H(+) [RHEA:28671]
  2 cob(II)yrinate a,c diamide + reduced [electron-transfer flavoprotein] + 2 ATP = 2 adenosylcob(III)yrinate a,c-diamide + 2 triphosphate + oxidized [electron-transfer flavoprotein] + 3 H(+) [RHEA:11528]

Pathway: adenosylcobalamin biosynthesis (cofactor biosynthesis) in Lacticaseibacillus pantheris DSM 15945 = JCM 12539 = NBRC 106106.
